Streptococcus mutans NCH105

Carbohydrate-active enzymes of this genome, by CAZy family (locus or protein name [GenBank protein]).
Taxonomy ID: 1309
Lineage: cellular organisms; Bacteria; Bacillati; Bacillota; Bacilli; Lactobacillales; Streptococcaceae; Streptococcus
Glycoside Hydrolases (GH) in 26 proteins; GlycosylTransferases (GT) in 20 proteins; Carbohydrate Esterases (CE) in 2 proteins; Carbohydrate-Binding Modules (CBM) in 7 proteins

GH1 (4): F5989_09305 [QGU41091.1]; F5989_09785 (LacG) [QGU41181.1]; F5989_01900 [QGU39788.1]; F5989_01380 (AscB) [QGU39691.1]
GH8 (1): F5989_10045 [QGU41228.1]
GH13 (4): F5989_07290 (TreC) [QGU40744.1]; F5989_09355 [QGU41100.1]; F5989_02325 (GtfA) [QGU39867.1]; F5989_02315 [QGU39865.1]
GH23 (1): F5989_01475 [QGU39709.1]
GH25 (2): F5989_03225 [QGU40036.1]; F5989_03145 [QGU40020.1]
GH32 (2): F5989_06145 [QGU40565.1]; F5989_08185 [QGU40908.1]
GH36 (1): F5989_02345 [QGU41305.1]
GH66 (1): F5989_07260 [QGU41339.1]
GH68 (1): F5989_07335 [QGU40752.1]
GH70 (3): F5989_01800 [QGU39769.1]; F5989_02225 [QGU39849.1]; F5989_01795 [QGU39768.1]
GH73 (1): F5989_06160 [QGU40567.1]
GH77 (1): F5989_09475 (MalQ) [QGU41122.1]
GHnc (1): F5989_06695 [QGU40642.1]
GT1 (1): F5989_08295 [QGU40928.1]
GT2 (6): F5989_02555 [QGU39911.1]; F5989_02580 [QGU39916.1]; F5989_02560 [QGU39912.1]; F5989_07055 [QGU40707.1]; F5989_10040 [QGU41227.1]; F5989_02595 [QGU39919.1]
GT4 (3): F5989_09365 [QGU41102.1]; F5989_02600 [QGU39920.1]; F5989_09360 [QGU41101.1]
GT5 (1): F5989_09600 (GlgA) [QGU41146.1]
GT8 (1): F5989_01680 [QGU39747.1]
GT28 (1): F5989_03875 [QGU40163.1]
GT35 (2): F5989_09605 [QGU41147.1]; F5989_09480 [QGU41123.1]
GT51 (3): F5989_07550 [QGU40790.1]; F5989_07740 [QGU41341.1]; F5989_04290 [QGU40241.1]
GT119 (2): F5989_03120 [QGU40016.1]; F5989_00515 [QGU39531.1]
CE4 (1): F5989_03545 [QGU40098.1]
CE9 (1): F5989_04435 (NagA) [QGU40268.1]
CBM41+CBM48+GH13 (1): F5989_09580 (PulA) [QGU41142.1]
CBM48+GH13 (1): F5989_09585 (GlgB) [QGU41143.1]
CBM50 (3): F5989_06690 [QGU40641.1]; F5989_04745 [QGU40327.1]; F5989_02840 [QGU39964.1]
CBM66+GH32+CBM66 (1): F5989_06150 [QGU40566.1]